Vibrio parahaemolyticus TJA114

Carbohydrate-active enzymes of this genome, by CAZy family (locus or protein name [GenBank protein]).
Taxonomy ID: 670
Lineage: cellular organisms; Bacteria; Pseudomonadati; Pseudomonadota; Gammaproteobacteria; Vibrionales; Vibrionaceae; Vibrio; Vibrio harveyi group
Glycoside Hydrolases (GH) in 48 proteins; GlycosylTransferases (GT) in 33 proteins; Polysaccharide Lyases (PL) in 2 proteins; Carbohydrate Esterases (CE) in 3 proteins; Auxiliary Activitys (AA) in 2 proteins; Carbohydrate-Binding Modules (CBM) in 20 proteins

GH1 (1): H5404_01350 (AscB) [QNE55298.1]
GH2 (2): H5404_02165 [QNE55452.1]; H5404_20555 (EbgA) [QNE58211.1]
GH3 (1): H5404_10675 (NagZ) [QNE56383.1]
GH4 (2): H5404_00240 [QNE55092.1]; H5404_21820 [QNE58424.1]
GH9 (1): H5404_20960 [QNE58287.1]
GH13 (7): H5404_07795 [QNE55004.1]; H5404_11650 (TreC) [QNE56559.1]; H5404_08020 [QNE55046.1]; H5404_08085 [QNE55892.1]; H5404_07910 [QNE55025.1]; H5404_05450 (AmyS) [QNE54559.1]; H5404_02670 [QNE55549.1]
GH18 (1): H5404_06310 [QNE54722.1]
GH18+CBM5 (1): H5404_00700 [QNE55180.1]
GH19 (2): H5404_18380 [QNE57789.1]; H5404_03030 [QNE55618.1]
GH19+CBM5 (1): H5404_11055 [QNE56450.1]
GH20 (2): H5404_11970 [QNE56600.1]; H5404_20970 [QNE58289.1]
GH23 (5): H5404_01750 [QNE55372.1]; H5404_11425 (MltF) [QNE56514.1]; H5404_21690 (MltC) [QNE58418.1]; H5404_10705 (SltY) [QNE56389.1]; H5404_10730 [QNE58878.1]
GH23+CBM50+CBM50+CBM50 (1): H5404_20035 [QNE58110.1]
GH36 (1): H5404_13935 [QNE56973.1]
GH42 (1): H5404_16640 [QNE57490.1]
GH53 (2): H5404_16645 [QNE57491.1]; H5404_16675 [QNE57497.1]
GH63 (1): H5404_00930 (YgjK) [QNE55225.1]
GH73 (1): H5404_12100 (FlgJ) [QNE56625.1]
GH77 (1): H5404_07925 (MalQ) [QNE55027.1]
GH94 (1): H5404_20975 [QNE58290.1]
GH102 (1): H5404_20395 (MltA) [QNE58180.1]
GH103 (1): H5404_12500 [QNE56705.1]
GHnc (5): H5404_12630 [QNE56728.1]; H5404_21210 [QNE58335.1]; H5404_15720 [QNE57314.1]; H5404_18895 (MltG) [QNE57891.1]; H5404_11695 [QNE56568.1]
GT1 (1): H5404_09650 [QNE56189.1]
GT2 (7): H5404_15400 [QNE57252.1]; H5404_18755 [QNE57863.1]; H5404_08935 [QNE56048.1]; H5404_12575 [QNE56718.1]; H5404_09010 [QNE56062.1]; H5404_08940 [QNE56049.1]; H5404_02335 [QNE55485.1]
GT4 (8): H5404_15405 [QNE57253.1]; H5404_09080 [QNE56076.1]; H5404_15440 [QNE57260.1]; H5404_15430 [QNE57258.1]; H5404_06925 [QNE54838.1]; H5404_09090 [QNE56078.1]; H5404_06910 [QNE55869.1]; H5404_15435 [QNE57259.1]
GT5 (1): H5404_13240 (GlgA) [QNE56840.1]
GT9 (2): H5404_08945 [QNE56050.1]; H5404_09030 (WaaF) [QNE56066.1]
GT19 (1): H5404_20080 (LpxB) [QNE58119.1]
GT25 (1): H5404_09020 [QNE56064.1]
GT28 (1): H5404_10185 (MurG) [QNE56290.1]
GT30 (1): H5404_09025 (WaaA) [QNE56065.1]
GT35 (1): H5404_07930 [QNE55028.1]
GT51 (3): H5404_07915 (MtgA) [QNE55026.1]; H5404_21025 (MrcB) [QNE58300.1]; H5404_22585 [QNE58551.1]
GT119 (3): H5404_10180 (FtsW) [QNE56289.1]; H5404_11700 (RodA) [QNE56569.1]; H5404_00520 (RodA) [QNE55145.1]
GT121 (2): H5404_15420 [QNE57256.1]; H5404_09100 [QNE56080.1]
GTnc (1): H5404_15415 [QNE57255.1]
PL9 (1): H5404_00850 [QNE55209.1]
PL22 (1): H5404_00860 [QNE55211.1]
CE4+CBM12+CBM12 (1): H5404_21840 (CoD) [QNE58428.1]
CE9 (1): H5404_12285 (NagA) [QNE56662.1]
CE11 (1): H5404_10210 (LpxC) [QNE56295.1]
AA10+CBM5 (1): H5404_00880 [QNE55215.1]
AA10+CBM73 (1): H5404_07820 (GbpA) [QNE55009.1]
CBM5+CBM73 (1): H5404_16060 [QNE57379.1]
CBM5+CBM73+GH18 (1): H5404_20245 [QNE58151.1]
CBM5+GH18+CBM5 (1): H5404_04970 [QNE54471.1]
CBM34+GH13 (1): H5404_19030 (MalZ) [QNE57917.1]
CBM41+CBM48+GH13 (1): H5404_08010 (PulA) [QNE55044.1]
CBM48+GH13 (2): H5404_08040 (GlgX) [QNE55050.1]; H5404_07920 (GlgB) [QNE55880.1]
CBM50 (2): H5404_24105 [QNE58799.1]; H5404_21340 [QNE58351.1]
CBM50+CBM50+CBM50 (1): H5404_22895 [QNE58612.1]
CBM69 (1): H5404_08025 [QNE55047.1]